Threonine biosynthesis in Sulfurifustis variabilis skN76

Genome GCF_002355415.1 (Gammaproteobacteria); 2 of 3 orthologous groups present.

- SrkA, Homoserine kinase (COG2334; EC 2.7.1.39): SVA_RS00645 (WP_096457325.1, 327 aa), SVA_RS04825 (WP_096459602.1, 362 aa)
- ThrC, Threonine synthase (COG0498; EC 4.2.3.1): SVA_RS08310 (WP_096460791.1, 359 aa)
Not found in this genome: ThrB (COG0083)
